Xanthomonas campestris pv. campestris WHRI 6056
===============================================

Carbohydrate-active enzymes of this genome, by CAZy family (locus or protein name [GenBank protein]).
Taxonomy ID: 340
Lineage: cellular organisms; Bacteria; Pseudomonadati; Pseudomonadota; Gammaproteobacteria; Lysobacterales; Lysobacteraceae; Xanthomonas; Xanthomonas campestris
Glycoside Hydrolases (GH) in 89 proteins; GlycosylTransferases (GT) in 54 proteins; Polysaccharide Lyases (PL) in 6 proteins; Carbohydrate Esterases (CE) in 8 proteins; Carbohydrate-Binding Modules (CBM) in 14 proteins

GH1
  ACETWU_19115 [XGD41035.1]
GH2
  ACETWU_14820 (GalA) [XGD40273.1]
  ACETWU_21375 (GalB) [XGD41429.1]
  ACETWU_05010 [XGD42433.1]
  ACETWU_06175 [XGD42639.1]
GH3
  ACETWU_19715 [XGD41145.1]
  ACETWU_21305 [XGD41421.1]
  ACETWU_15740 [XGD40434.1]
  ACETWU_14060 [XGD43581.1]
  ACETWU_06170 [XGD42638.1]
  ACETWU_12110 [XGD39788.1]
  ACETWU_14850 (fragment) [XGD40278.1]
  ACETWU_14685 (NagZ) [XGD40248.1]
GH5
  ACETWU_00150 [XGD41559.1]
  ACETWU_00145 [XGD41558.1]
  ACETWU_00140 [XGD43439.1]
  ACETWU_12095 [XGD39785.1]
GH5+CBM2
  ACETWU_03290 [XGD42116.1]
GH5+CBM63
  ACETWU_03210 [XGD42107.1]
GH6
  ACETWU_03215 [XGD43467.1]
GH9
  ACETWU_08850 [XGD43111.1]
GH10
  ACETWU_21385 [XGD41431.1]
  ACETWU_21370 [XGD41428.1]
GH12
  ACETWU_03990 [XGD42243.1]
  ACETWU_03995 [XGD42244.1]
GH13
  ACETWU_00740 (TreS) [XGD41663.1]
  ACETWU_00735 [XGD41662.1]
  ACETWU_17675 [XGD43617.1]
  ACETWU_02170 (TreY) [XGD41921.1]
  ACETWU_08400 [XGD43035.1]
  ACETWU_04115 [XGD42267.1]
  ACETWU_08370 [XGD43030.1]
GH15
  ACETWU_05430 [XGD42507.1]
  ACETWU_15800 [XGD40446.1]
  ACETWU_20675 [XGD41313.1]
GH16
  ACETWU_15210 [XGD40339.1]
GH18
  ACETWU_06185 [XGD42641.1]
GH20
  ACETWU_06180 [XGD42640.1]
GH23
  ACETWU_09165 [XGD43169.1]
  ACETWU_03850 [XGD42219.1]
  ACETWU_07875 [XGD42944.1]
GH23+CBM50
  ACETWU_16450 [XGD40558.1]
GH28
  ACETWU_03590 [XGD42170.1]
  ACETWU_09470 [XGD43228.1]
GH29
  ACETWU_06190 [XGD42642.1]
  ACETWU_14845 [XGD40277.1]
GH30
  ACETWU_15805 [XGD40447.1]
GH31
  ACETWU_12220 [XGD39805.1]
GH33
  ACETWU_06085 [XGD42624.1]
GH35
  ACETWU_12230 (GalD) [XGD43566.1]
  ACETWU_08720 [XGD43092.1]
  ACETWU_06155 (GalC) [XGD42636.1]
GH37
  ACETWU_03245 (TreA) [XGD42110.1]
GH39
  ACETWU_20570 [XGD41292.1]
GH43
  ACETWU_21405 [XGD41434.1]
GH43+CBM91
  ACETWU_15265 [XGD40349.1]
  ACETWU_21300 [XGD43660.1]
  ACETWU_00820 [XGD41677.1]
GH51
  ACETWU_15195 [XGD40336.1]
GH53
  ACETWU_03005 [XGD42071.1]
  ACETWU_14815 [XGD40272.1]
GH73
  ACETWU_11195 [XGD39628.1]
GH74
  ACETWU_12240 [XGD39807.1]
GH77
  ACETWU_02165 [XGD41920.1]
GH84
  ACETWU_10630 [XGD43430.1]
GH92
  ACETWU_15785 [XGD40443.1]
  ACETWU_21950 [XGD41514.1]
  ACETWU_04195 [XGD42283.1]
  ACETWU_06160 [XGD42637.1]
GH94
  ACETWU_21145 [XGD43657.1]
GH95
  ACETWU_12215 [XGD39804.1]
GH97
  ACETWU_05005 [XGD42432.1]
  ACETWU_08385 [XGD43032.1]
GH103
  ACETWU_21595 [XGD41462.1]
  ACETWU_03595 (MltB) [XGD42171.1]
GH113
  ACETWU_18035 [XGD40835.1]
GH125
  ACETWU_06165 [XGD43497.1]
GH144
  ACETWU_09800 [XGD43288.1]
GH146
  ACETWU_08755 [XGD43098.1]
GH186
  ACETWU_21525 [XGD41455.1]
GHnc
  ACETWU_02380 [XGD41957.1]
  ACETWU_14895 [XGD43592.1]
  ACETWU_08280 [XGD43523.1]
  ACETWU_18565 [XGD40934.1]
GT1
  ACETWU_08550 [XGD43061.1]
  ACETWU_19985 [XGD41189.1]
GT2
  ACETWU_05320 [XGD42487.1]
  ACETWU_18375 [XGD40898.1]
  ACETWU_18045 [XGD40836.1]
  ACETWU_06330 [XGD43500.1]
  ACETWU_18955 [XGD41007.1]
  ACETWU_20705 [XGD41319.1]
  ACETWU_19350 [XGD41075.1]
  ACETWU_19920 [XGD41177.1]
  ACETWU_05335 [XGD42490.1]
  ACETWU_08540 [XGD43059.1]
  ACETWU_12635 [XGD39880.1]
  ACETWU_18055 [XGD40838.1]
  ACETWU_12800 [XGD39910.1]
  ACETWU_05330 [XGD42489.1]
GT2+GT2
  ACETWU_11305 [XGD43554.1]
GT2+GTnc
  ACETWU_05940 [XGD42602.1]
GT4
  ACETWU_04205 [XGD42285.1]
  ACETWU_18435 [XGD40909.1]
  ACETWU_12600 [XGD39873.1]
  ACETWU_08485 [XGD43048.1]
  ACETWU_16570 [XGD40572.1]
  ACETWU_18415 [XGD40905.1]
  ACETWU_19105 [XGD41033.1]
  ACETWU_12605 [XGD39874.1]
GT5
  ACETWU_02150 (GlgA) [XGD41917.1]
GT9
  ACETWU_16410 [XGD40552.1]
GT19
  ACETWU_14275 (LpxB) [XGD40175.1]
GT20
  ACETWU_05675 (GgpS) [XGD42554.1]
  ACETWU_05425 (OtsA) [XGD42506.1]
GT25
  ACETWU_01080 [XGD41726.1]
GT26
  ACETWU_08510 [XGD43053.1]
GT28
  ACETWU_17800 (MurG) [XGD43619.1]
GT30
  ACETWU_04220 (WaaA) [XGD42288.1]
GT32
  ACETWU_08875 [XGD43115.1]
GT41
  ACETWU_17045 [XGD40658.1]
GT51
  ACETWU_15965 (PbpC) [XGD40475.1]
  ACETWU_04675 [XGD42371.1]
  ACETWU_06325 (MtgA) [XGD42667.1]
  ACETWU_05945 (MrcB) [XGD42603.1]
GT70
  ACETWU_08500 [XGD43051.1]
GT94
  ACETWU_08490 [XGD43049.1]
GT105
  ACETWU_05305 [XGD42484.1]
GT119
  ACETWU_03555 (RodA) [XGD42165.1]
  ACETWU_17805 (FtsW) [XGD40795.1]
GT121
  ACETWU_19355 [XGD41076.1]
  ACETWU_04210 [XGD42286.1]
GTnc
  ACETWU_18410 [XGD43624.1]
  ACETWU_03925 [XGD42231.1]
  ACETWU_03125 [XGD42092.1]
  ACETWU_05325 [XGD42488.1]
  ACETWU_18080 [XGD40843.1]
PL1
  ACETWU_18230 [XGD40871.1]
  ACETWU_06590 [XGD42710.1]
  ACETWU_18225 (fragment) [XGD40870.1]
  ACETWU_18235 [XGD40872.1]
PL3
  ACETWU_15005 [XGD40302.1]
PL10
  ACETWU_00650 (PelA) [XGD41648.1]
CE4
  ACETWU_01515 (PuuE) [XGD41804.1]
CE8
  ACETWU_00645 [XGD41647.1]
CE9
  ACETWU_03830 (NagA) [XGD42215.1]
CE11
  ACETWU_17770 (LpxC) [XGD40789.1]
CE12
  ACETWU_00785 [XGD41670.1]
  ACETWU_00845 [XGD41682.1]
CE20
  ACETWU_12235 [XGD39806.1]
  ACETWU_21290 [XGD41419.1]
CBM48+GH13
  ACETWU_02180 (GlgX) [XGD41923.1]
  ACETWU_05240 (GlgX) [XGD42471.1]
  ACETWU_00745 (GlgB) [XGD41664.1]
  ACETWU_02155 [XGD41918.1]
  ACETWU_02160 (TreZ) [XGD41919.1]
CBM50
  ACETWU_12450 [XGD39844.1]
  ACETWU_19380 [XGD41081.1]
  ACETWU_19560 [XGD41114.1]